Pathway: RNA degradation - Paenibacillus tritici
KEGG pathway ptri03018
Organism: Paenibacillus tritici (Prokaryotes > Bacteria > Bacilli > Paenibacillus)
Projected from a reference pathway through KEGG orthologs, so not all of it need apply to this organism.
Class: Genetic Information Processing > Folding, sorting and degradation

[Genes]
- eno (KDC22_00920): phosphopyruvate hydratase [K01689; EC 4.2.1.11]
- pnp (KDC22_19290): polyribonucleotide nucleotidyltransferase [K00962; EC 2.7.7.8]
- KDC22_19125: DEAD/DEAH box helicase [K11927; EC 5.6.2.7]
- rnr (KDC22_00935): ribonuclease R [K12573; EC 3.1.13.1]
- KDC22_10670: DEAD/DEAH box helicase [K05592; EC 5.6.2.7]
- KDC22_11170: DEAD/DEAH box helicase [K05592; EC 5.6.2.7]
- KDC22_31035: DEAD/DEAH box helicase [K05592; EC 5.6.2.7]
- recQ (KDC22_06440): DNA helicase RecQ [K03654; EC 5.6.2.4]
- rho (KDC22_00605): transcription termination factor Rho [K03628]
- rny (KDC22_19150): ribonuclease Y [K18682; EC 3.1.-.-]
- KDC22_19250: ribonuclease J [K12574; EC 3.1.-.-]
- KDC22_22880: ribonuclease J [K12574; EC 3.1.-.-]
- pfkA (KDC22_11135): 6-phosphofructokinase [K00850; EC 2.7.1.11]
- dnaK (KDC22_25335): molecular chaperone DnaK [K04043]
- groL (KDC22_05270): chaperonin GroEL [K04077; EC 5.6.1.7]
- hfq (KDC22_13920): RNA chaperone Hfq [K03666]
- hfq (KDC22_18665): RNA chaperone Hfq [K03666]
- ppk1 (KDC22_18320): polyphosphate kinase 1 [K00937; EC 2.7.4.1]
- KDC22_27340: DEAD/DEAH box helicase
